Organism: Zoysia japonica ssp. nagirizaki
Source: MapMan bin assignment (PLAZA 5.0)

Genes assigned to this bin (1):
- Zjn_sc00048.1.g01170.1.sm.mkhc

MapMan bin: RNA biosynthesis > RNA polymerase III-dependent transcription > TFIIIc transcription factor complex > promotor-binding component TFC3
Identifier: 15.4.4.3
Parent bin: RNA biosynthesis > RNA polymerase III-dependent transcription > TFIIIc transcription factor complex
